Tetrahydrofolylpolyglutamate biosynthesis in Dichanthelium oligosanthes

Class: Cofactor biosynthesis. Proteins placed by automatic annotation (unreviewed entries).

Member: tetrahydrofolate synthase (EC 6.3.2.17). Genes: BAE44_0023858 (A0A1E5UQE7), BAE44_0019101 (A0A1E5V402)
  (6S)-5,6,7,8-tetrahydrofolyl-(gamma-L-Glu)(n) + L-glutamate + ATP = (6S)-5,6,7,8-tetrahydrofolyl-(gamma-L-Glu)(n+1) + ADP + phosphate + H(+) [RHEA:10580]
